Protoheme biosynthesis in Cupriavidus alkaliphilus

Class: Porphyrin-containing compound metabolism. Proteins placed by automatic annotation (unreviewed entries).

Sub-pathway: protoheme from protoporphyrin-IX
Step 1 of 1: protoporphyrin ferrochelatase (EC 4.98.1.1); coproporphyrin ferrochelatase (EC 4.99.1.9). Genes: hemH (FHX61_002897, A0A1C3VBT1)
  heme b + 2 H(+) = protoporphyrin IX + Fe(2+) [RHEA:22584]
  Fe-coproporphyrin III + 2 H(+) = coproporphyrin III + Fe(2+) [RHEA:49572]

Not placed at a step:
Other members. Genes: FHX61_000373 (A0A1C3TZW0)
